# ECM-receptor interaction - Petromyzon marinus (sea lamprey)
KEGG pathway pmrn04512
Organism: Petromyzon marinus (sea lamprey) (Eukaryotes > Animals > other Vertebrates > Jawless fishes)
Projected from a reference pathway through KEGG orthologs, so not all of it need apply to this organism.
Class: Environmental Information Processing > Signaling molecules and interaction

Interactions and regulation (reference wiring, genes placed by orthology):
  COL4A6 group (COL4A6, COL6A3, COL6A2, COL6A1, 116940795 [COL1A], 116943897 [COL2A], 116944932 [COL2A], 116952474 [COL4A], 116954477 [COL4A], 116956298 [COL4A], 116956299 [COL4A], 116956744 [COL4A], 116938842 [COL6A], 116938843 [COL6A]) activates 116938815 [ITGB1] group (116938815 [ITGB1], 116947052 [ITGB1], 116948677 [ITGB1], 116954784 [ITGB1]).
  LAMC1 group (LAMC1, LAMA2, LAMA5, 116953224 [LAMC1], 116941604 [LAMA1_2], 116941690 [LAMA3_5], 116942393 [LAMB2], 116949303 [LAMB2], 116952306 [LAMB2]) activates 116938815 [ITGB1] group.
  COL4A6 group activates 116938815 [ITGB1] group.
  LAMC1 group activates 116938815 [ITGB1] group.
  116946857 [FN1]/116954807 [FN1] activates the complex of 116944898 [ITGA8] + 116938815 [ITGB1] group.
  The complex of NPNT + FREM1 + FRAS1 activates the complex of 116944898 [ITGA8] + 116938815 [ITGB1] group.
  116946857 [FN1]/116954807 [FN1] activates 116938671 [ITGB3].
  VWF activates 116938671 [ITGB3].
  COL4A6 group activates 116946610 [SDC1]/116951586 [SDC4].
  116946857 [FN1]/116954807 [FN1] activates 116946610 [SDC1]/116951586 [SDC4].
  LAMC1 group activates 116938815 [ITGB1] group.
  RELN activates 116938815 [ITGB1] group.
  THBS1 group (THBS1, 116953931 [THBS1], 116939369 [THBS2S], 116950242 [THBS2S], 116950614 [THBS2S], 116953519 [THBS2S]) activates 116938815 [ITGB1] group.
  COL4A6 group activates 116938815 [ITGB1] group.
  COL4A6 group activates the complex of ITGA9/116954700 [ITGA9] + 116938815 [ITGB1] group.
  LAMC1 group activates the complex of ITGA9/116954700 [ITGA9] + 116938815 [ITGB1] group.
  THBS1 group activates 116938671 [ITGB3].
  116946857 [FN1]/116954807 [FN1] activates 116938671 [ITGB3].
  VWF activates 116938671 [ITGB3].
  THBS1 group activates 116938671 [ITGB3].
  THBS1 group activates 116946610 [SDC1]/116951586 [SDC4].
  LAMC1 group activates 116941318 [SV2].
  116946857 [FN1]/116954807 [FN1] activates 116938815 [ITGB1] group.
  116946857 [FN1]/116954807 [FN1] activates 116938815 [ITGB1] group.
  COL4A6 group activates the complex of 116941956 [ITGA10] + 116938815 [ITGB1] group.
  COL4A6 group activates the complex of ITGA11/116941957 [ITGA11] + 116938815 [ITGB1] group.
  116946857 [FN1]/116954807 [FN1] activates 116938815 [ITGB1] group.
  116946857 [FN1]/116954807 [FN1] activates 116938296 [ITGB6].
  THBS1 group activates CD36.
  VWF activates GP9/116951289 [GP9].
  116946857 [FN1]/116954807 [FN1] activates 116938815 [ITGB1] group.
  LAMC1 group activates the complex of 116938524 [ITGA6]/116948562 [ITGA6]/116954682 [ITGA6] + 116938815 [ITGB1] group.
  LAMC1 group activates DAG1/116949451 [DAG1].
  HSPG2 activates DAG1/116949451 [DAG1].
  LAMC1 group activates the complex of 116942283 [ITGA7] + 116938815 [ITGB1] group.
  LAMC1 group activates the complex of ITGB4 + 116938524 [ITGA6]/116948562 [ITGA6]/116954682 [ITGA6].

Genes:
  VWF (116956401): von Willebrand factor [K03900]
  116939369: thrombospondin-2-like isoform X1 [K04659]
  116950242: thrombospondin-3-like isoform X1 [K04659]
  116950614: cartilage oligomeric matrix protein-like isoform X1 [K04659]
  116953519: thrombospondin-3b-like [K04659]
  LAMC1 (116944913): laminin, gamma 1 [K05635]
  116953224: laminin, gamma 1 [K05635]
  116941604: laminin, alpha 1/2 [K05637]
  LAMA2 (116945128): laminin, alpha 1/2 [K05637]
  116946857: fibronectin-like [K05717]
  116954807: fibronectin-like isoform X1 [K05717]
  116938815: integrin beta-1-like [K05719]
  116947052: integrin beta-1-like [K05719]
  116948677: integrin beta-1-like isoform X1 [K05719]
  116954784: integrin beta-1-B-like isoform X1 [K05719]
  116940795: collagen type I alpha [K06236]
  COL4A6 (116952464): collagen alpha-6(IV) chain isoform X1 [K06237]
  116952474: collagen alpha-5(IV) chain-like [K06237]
  116954477: collagen alpha-2(IV) chain-like [K06237]
  116956298: collagen alpha-6(IV) chain-like isoform X1 [K06237]
  116956299: collagen alpha-5(IV) chain-like [K06237]
  116956744: LOW QUALITY PROTEIN: collagen alpha-5(IV) chain-like [K06237]
  116938842: collagen alpha-3(VI) chain-like [K06238]
  116938843: collagen alpha-3(VI) chain-like [K06238]
  COL6A3 (116947581): collagen alpha-3(VI) chain-like isoform X1 [K06238]
  COL6A2 (116947612): collagen alpha-2(VI) chain [K06238]
  COL6A1 (116947620): collagen alpha-1(VI) chain [K06238]
  116941690: laminin, alpha 3/5 [K06240]
  LAMA5 (116945272): laminin, alpha 3/5 [K06240]
  116942393: laminin subunit beta-2-like [K06243]
  116949303: laminin subunit beta-2-like [K06243]
  116952306: laminin subunit beta-2-like isoform X1 [K06243]
  RELN (116942265): reelin [K06249; EC 3.4.21.-]
  HSPG2 (116950540): basement membrane-specific heparan sulfate proteoglycan core protein [K06255]
  116946610: syndecan-2-A-like [K06257]
  116941318: synaptic vesicle glycoprotein 2C-like [K06258]
  CD36 (116947404): platelet glycoprotein 4-like [K06259]
  GP9 (116949315): platelet glycoprotein IX [K06263]
  116951289: platelet glycoprotein IX [K06263]
  116949451: dystroglycan 1 [K06265]
  DAG1 (116952402): dystroglycan 1 [K06265]
  116938524: integrin alpha-6-like isoform X1 [K06485]
  116948562: integrin alpha-6-like [K06485]
  116954682: LOW QUALITY PROTEIN: integrin alpha-6-like [K06485]
  116938671: integrin beta-3-like [K06493]
  ITGB4 (116949619): integrin beta-4 isoform X1 [K06525]
  116942283: integrin alpha-6-like isoform X1 [K06583]
  116944898: integrin alpha-8-like [K06584]
  ITGA9 (116948747): integrin alpha 9 [K06585]
  116954700: integrin alpha 9 [K06585]
  116941956: integrin alpha 10 [K06586]
  ITGA11 (116939840): integrin alpha 11 [K06587]
  116941957: integrin alpha 11 [K06587]
  116941081: integrin beta-3-like isoform X1 [K06588]
  116954810: integrin beta-3-like [K06588]
  116938296: LOW QUALITY PROTEIN: integrin beta-6-like [K06589]
  NPNT (116943528): nephronectin [K06824]
  116951586: syndecan 4 [K16338]
  THBS1 (116943196): thrombospondin-1 [K16857]
  116953931: thrombospondin-1-like [K16857]
  116943897: collagen alpha-1(II) chain-like isoform X1 [K19719]
  116944932: collagen alpha-1(I) chain-like [K19719]
  FRAS1 (116940256): extracelluar matrix protein FRAS1 [K23379]
  FREM1 (116948940): FRAS1-related extracelluar matrix protein 1/2 [K23380]
